One subsystem of Path2Models BMID000000141997, a genome-scale metabolic model of Cryptococcus neoformans var. neoformans serotype D (strain B-3501A): 2 reactions and 5 genes.
The model assigns no subsystems; reactions are grouped by the KEGG pathway of their KEGG reaction, so a group may be only a fragment of its pathway. Arrows are two-way because the pipeline did not curate directions.

reaction | equation | compartment | EC | gene rule | PMID
(S)-3-hydroxyacyl-CoA:NAD+ oxidoreductase | H(+) + NADH(2-) + 3-oxoadipyl-CoA(5-) <=> 3-hydroxyadipyl-CoA + NAD(+) | intracellular | 1.1.1.157, 1.1.1.35 | CNBG0390 or CNBC3610 or CNBH2290 or CNBL0440 | -
(3S)-3-hydroxyacyl-CoA hydro-lyase | H2O + 2,3-didehydroadipoyl-CoA <=> 3-hydroxyadipyl-CoA | intracellular | 4.2.1.17 | CNBH0240 | -

Genes: CNBG0390, CNBC3610, CNBH2290, CNBL0440, CNBH0240

Subsystem: Caprolactam degradation